EMBL GEMs Demequina aestuarii NBRC 106260: Nucleotide Metabolism
Organism: Demequina aestuarii NBRC 106260
3 reactions and 3 genes.
The model file names no subsystems; reactions are grouped by the subsystem or pathway that their identifiers have in BiGG, VMH, KEGG or MetaCyc, so a group may be only a fragment of its pathway.

1. Adenylate kinase (Inorganic triphosphate), EC 2.7.4.3
   AMP + Inorganic triphosphate ⇌ ADP + Diphosphate  (cytosol)
   Genes: WP_062131540.1

2. CTP synthase  NH3, EC 6.3.4.2
   ATP + Ammonium + UTP → ADP + CTP + 2 H+ + Phosphate  (cytosol)
   Genes: WP_062134291.1

3. 5-Methylcytosine aminohydrolase, EC 3.5.4.1
   H+ + H2O + 5-Methylcytosine ⇌ Ammonium + Thymine  (cytosol)
   Genes: WP_062131126.1

Genes: WP_062131540.1, WP_062134291.1, WP_062131126.1